Organism: Veillonella criceti. Proteins placed by automatic annotation (unreviewed entries).

Member: 6-carboxytetrahydropterin synthase (EC 4.1.2.50). Genes: queD (NCTC12020_01554, A0A380NM76)
  7,8-dihydroneopterin 3'-triphosphate + H2O = 6-carboxy-5,6,7,8-tetrahydropterin + triphosphate + acetaldehyde + 2 H(+) [RHEA:27966]
Member: 7-carboxy-7-deazaguanine synthase (EC 4.3.99.3). Genes: queE (NCTC12020_01553, A0A380NNK2)
  6-carboxy-5,6,7,8-tetrahydropterin + H(+) = 7-carboxy-7-carbaguanine + NH4(+) [RHEA:27974]
Member: 7-cyano-7-deazaguanine synthase (EC 6.3.4.20). Genes: queC (NCTC12020_01476, A0A380NLW6)
  7-carboxy-7-carbaguanine + NH4(+) + 2 ATP = 7-cyano-7-carbaguanine + 2 AMP + 2 diphosphate + 2 H(+) [RHEA:27982]

Pathway: 7-cyano-7-deazaguanine biosynthesis (purine metabolism) in Veillonella criceti.
